A KEGG organism pathway
Organism: Rouxiella badensis subsp. acadiensis (Prokaryotes > Bacteria > Enterobacteria > Rouxiella)
The steps and any description are KEGG's general ones. This genome's genes are matched to them by orthology.

[Reaction sequence 1 (genes listed for only part of it)]
1. L-Methionine => S-Adenosyl-L-methionine. Orthophosphate + Diphosphate + S-Adenosyl-L-methionine <=> ATP + L-Methionine + H2O (R00177, EC 2.5.1.6). Catalysed by S-adenosylmethionine synthetase: metK (H2866_04750).
2. S-Adenosyl-L-methionine => S-Adenosylmethioninamine. S-Adenosyl-L-methionine + H+ <=> S-Adenosylmethioninamine + CO2 (R00178, EC 4.1.1.50). Catalysed by S-adenosylmethionine decarboxylase: speD (H2866_11315).
3. S-Adenosylmethioninamine => 5'-Methylthioadenosine. S-Adenosylmethioninamine + Putrescine <=> 5'-Methylthioadenosine + Spermidine (R01920, EC 2.5.1.16). Catalysed by spermidine synthase: speE (H2866_11320).
4. 5'-Methylthioadenosine => 5-Methylthio-D-ribose. 5'-Methylthioadenosine + H2O <=> Adenine + 5-Methylthio-D-ribose (R01401, EC 3.2.2.9). Catalysed by adenosylhomocysteine nucleosidase: mtnN (H2866_11490).
5. 5-Methylthio-D-ribose => S-Methyl-5-thio-D-ribose 1-phosphate. ATP + 5-Methylthio-D-ribose <=> ADP + S-Methyl-5-thio-D-ribose 1-phosphate (R04143, EC 2.7.1.100). Catalysed by 5-methylthioribose kinase: H2866_03225.
Alternative to steps 4-5: 5'-Methylthioadenosine => S-Methyl-5-thio-D-ribose 1-phosphate. 5'-Methylthioadenosine + Orthophosphate <=> Adenine + S-Methyl-5-thio-D-ribose 1-phosphate (R01402, EC 2.4.2.28). Catalysed by purine-nucleoside/S-methyl-5'-thioadenosine phosphorylase / adenosine deaminase: pgeF (H2866_11835).
6. S-Methyl-5-thio-D-ribose 1-phosphate <=> S-Methyl-5-thio-D-ribulose 1-phosphate (R04420, EC 5.3.1.23). Catalysed by methylthioribose-1-phosphate isomerase: mtnA (H2866_03230).
7. S-Methyl-5-thio-D-ribulose 1-phosphate => 2,3-Diketo-5-methylthiopentyl-1-phosphate. S-Methyl-5-thio-D-ribulose 1-phosphate <=> 2,3-Diketo-5-methylthiopentyl-1-phosphate + H2O (R07392, EC 4.2.1.109). Catalysed by methylthioribulose-1-phosphate dehydratase: H2866_03245.
8. 2,3-Diketo-5-methylthiopentyl-1-phosphate => 2-Hydroxy-3-keto-5-methylthiopentenyl-1-phosphate. Reaction R07393. No gene is listed for this step.
9. 2-Hydroxy-3-keto-5-methylthiopentenyl-1-phosphate => 1,2-Dihydroxy-5-(methylthio)pent-1-en-3-one. Reaction R07394. No gene is listed for this step.
Alternative to steps 8-9: 2,3-Diketo-5-methylthiopentyl-1-phosphate => 1,2-Dihydroxy-5-(methylthio)pent-1-en-3-one. 2,3-Diketo-5-methylthiopentyl-1-phosphate + H2O <=> 1,2-Dihydroxy-5-(methylthio)pent-1-en-3-one + Orthophosphate (R07395, EC 3.1.3.77). Catalysed by enolase-phosphatase E1: mtnC (H2866_03240).
10. 1,2-Dihydroxy-5-(methylthio)pent-1-en-3-one => 4-Methylthio-2-oxobutanoic acid. 1,2-Dihydroxy-5-(methylthio)pent-1-en-3-one + Oxygen <=> 4-Methylthio-2-oxobutanoic acid + Formate (R07364, EC 1.13.11.54). Catalysed by 1,2-dihydroxy-3-keto-5-methylthiopentene dioxygenase: H2866_03235.
11. 4-Methylthio-2-oxobutanoic acid => L-Methionine. 4-Methylthio-2-oxobutanoic acid + L-Glutamate <=> L-Methionine + 2-Oxoglutarate (R07396, EC 2.6.1.57). Catalysed by aromatic-amino-acid transaminase: H2866_09725.

[Reaction sequence 2 (genes listed for only part of it)]
1. L-Aspartate => 4-Phospho-L-aspartate. ATP + L-Aspartate <=> ADP + 4-Phospho-L-aspartate (R00480, EC 2.7.2.4). Catalysed by aspartate kinase: lysC (H2866_09625); bifunctional aspartokinase / homoserine dehydrogenase 1: thrA (H2866_10850); bifunctional aspartokinase / homoserine dehydrogenase 2: H2866_08670.
2. 4-Phospho-L-aspartate => L-Aspartate 4-semialdehyde. L-Aspartate 4-semialdehyde + Orthophosphate + NADP+ <=> 4-Phospho-L-aspartate + NADPH + H+ (R02291, EC 1.2.1.11). Catalysed by aspartate-semialdehyde dehydrogenase: asd (H2866_07010).
3. L-Aspartate 4-semialdehyde <=> L-Homoserine. L-Homoserine + NAD+ <=> L-Aspartate 4-semialdehyde + NADH + H+ (R01773, EC 1.1.1.3). Catalysed by bifunctional aspartokinase / homoserine dehydrogenase 1: thrA; bifunctional aspartokinase / homoserine dehydrogenase 2: H2866_08670. Alternatively: L-Homoserine + NADP+ <=> L-Aspartate 4-semialdehyde + NADPH + H+ (R01775, EC 1.1.1.3). Catalysed by bifunctional aspartokinase / homoserine dehydrogenase 1: thrA; bifunctional aspartokinase / homoserine dehydrogenase 2: H2866_08670.
4. L-Homoserine <=> O-Succinyl-L-homoserine. Succinyl-CoA + L-Homoserine <=> CoA + O-Succinyl-L-homoserine (R01777, EC 2.3.1.46). Catalysed by homoserine O-acetyltransferase/O-succinyltransferase: H2866_16915; homoserine O-succinyltransferase/O-acetyltransferase: metA (H2866_09550).
5. O-Succinyl-L-homoserine => L-Cystathionine. O-Succinyl-L-homoserine + L-Cysteine <=> L-Cystathionine + Succinate (R03260, EC 2.5.1.48). Catalysed by cystathionine gamma-synthase: metB (H2866_08665).
6. From the product of step 3: L-Homoserine => O-Phospho-L-homoserine. ATP + L-Homoserine <=> ADP + O-Phospho-L-homoserine (R01771, EC 2.7.1.39). Catalysed by homoserine kinase: thrB (H2866_10855).
7. O-Phospho-L-homoserine => L-Cystathionine. Reaction R13363. No gene is listed for this step.
8. L-Cystathionine => L-Homocysteine. L-Cystathionine + H2O <=> L-Homocysteine + Ammonia + Pyruvate (R01286, EC 4.4.1.13). Catalysed by cysteine-S-conjugate beta-lyase: metC (H2866_05200), metC (H2866_18260); cysteine-S-conjugate beta-lyase: H2866_17425, H2866_18385, H2866_19675.
9. L-Homocysteine => L-Methionine. 5-Methyltetrahydrofolate + L-Homocysteine <=> Tetrahydrofolate + L-Methionine (R00946, EC 2.1.1.13). Catalysed by 5-methyltetrahydrofolate--homocysteine methyltransferase: metH (H2866_09575). Alternatively: 5-Methyltetrahydropteroyltri-L-glutamate + L-Homocysteine <=> Tetrahydropteroyltri-L-glutamate + L-Methionine (R04405, EC 2.1.1.14). Catalysed by 5-methyltetrahydropteroyltriglutamate--homocysteine methyltransferase: H2866_00860, metE (H2866_09225).

[Reaction sequence 3]
1. L-Serine <=> O-Acetyl-L-serine. L-Serine + Acetyl-CoA <=> O-Acetyl-L-serine + CoA (R00586, EC 2.3.1.30). Catalysed by serine O-acetyltransferase: cysE (H2866_08555).
2. O-Acetyl-L-serine + Hydrogen sulfide => L-Cysteine. O-Acetyl-L-serine + Hydrogen sulfide <=> L-Cysteine + Acetate (R00897, EC 2.5.1.47). Catalysed by cysteine synthase: H2866_12700, H2866_21765.

[Reaction sequence 4 (genes listed for only part of it)]
1. L-Methionine => S-Adenosyl-L-methionine. Reaction R00177 (metK), as in step 1 of reaction sequence 1.
2. S-Adenosyl-L-methionine => S-Adenosyl-L-homocysteine. Reaction R10404. No gene is listed for this step.
3. S-Adenosyl-L-homocysteine => S-Ribosyl-L-homocysteine. S-Adenosyl-L-homocysteine + H2O <=> S-Ribosyl-L-homocysteine + Adenine (R00194, EC 3.2.2.9). Catalysed by adenosylhomocysteine nucleosidase: mtnN.
4. S-Ribosyl-L-homocysteine => L-Homocysteine. S-Ribosyl-L-homocysteine <=> (S)-4,5-Dihydroxypentane-2,3-dione + L-Homocysteine (R01291, EC 4.4.1.21). Catalysed by S-ribosylhomocysteine lyase: luxS (H2866_11765).
5. L-Homocysteine => L-Cystathionine. Reaction R10305. No gene is listed for this step.
6. L-Cystathionine <=> L-Cysteine. Reaction R01001. No gene is listed for this step.

[Further reactions]
S-Adenosyl-L-methionine => S-Adenosyl-L-homocysteine. S-Adenosyl-L-methionine + DNA cytosine <=> S-Adenosyl-L-homocysteine + 5-Methylcytosine in DNA (R04858, EC 2.1.1.37). Catalysed by DNA (cytosine-5)-methyltransferase 1: H2866_23295.
L-Methionine => Methanethiol. L-Methionine + H2O <=> Methanethiol + Ammonia + 2-Oxobutanoate (R00654, EC 4.4.1.11). Catalysed by methionine-gamma-lyase: H2866_07765.
S-Adenosyl-L-methionine => N-Acyl-L-homoserine lactone + 5'-Methylthioadenosine. Acyl-[acyl-carrier protein] + S-Adenosyl-L-methionine <=> Acyl-carrier protein + 5'-Methylthioadenosine + N-Acyl-L-homoserine lactone (R08940, EC 2.3.1.184). Catalysed by acyl homoserine lactone synthase: H2866_07680.
1,2-Dihydroxy-5-(methylthio)pent-1-en-3-one => 3-(Methylthio)propanoate. 1,2-Dihydroxy-5-(methylthio)pent-1-en-3-one + Oxygen <=> 3-(Methylthio)propanoate + Formate + CO (R07363, EC 1.13.11.53). Catalysed by 1,2-dihydroxy-3-keto-5-methylthiopentene dioxygenase: H2866_03235.
L-Homoserine => O-Acetyl-L-homoserine. Acetyl-CoA + L-Homoserine <=> CoA + O-Acetyl-L-homoserine (R01776, EC 2.3.1.31). Catalysed by homoserine O-acetyltransferase/O-succinyltransferase: H2866_16915; homoserine O-succinyltransferase/O-acetyltransferase: metA.
O-Acetyl-L-homoserine => L-Homocysteine. O-Acetyl-L-homoserine + Thiosulfate + Thioredoxin + H+ <=> L-Homocysteine + Sulfite + Thioredoxin disulfide + Acetate (R02026). Catalysed by cystathionine gamma-synthase: metB.
O-Acetyl-L-homoserine => L-Cystathionine. O-Acetyl-L-homoserine + L-Cysteine <=> L-Cystathionine + Acetate (R03217, EC 2.5.1.48). Catalysed by cystathionine gamma-synthase: metB.
O-Succinyl-L-homoserine => 2-Oxobutanoate. O-Succinyl-L-homoserine + H2O <=> 2-Oxobutanoate + Succinate + Ammonia (R00999, EC 2.5.1.48). Catalysed by cystathionine gamma-synthase: metB.
2-Oxobutanoate <=> (S)-2-Aminobutanoate. (S)-2-Aminobutanoate + 2-Oxoglutarate <=> 2-Oxobutanoate + L-Glutamate (R10991, EC 2.6.1.42). Catalysed by branched-chain amino acid aminotransferase: H2866_08840.
(S)-2-Aminobutanoate => gamma-L-Glutamyl-L-2-aminobutyrate. ATP + L-Glutamate + (S)-2-Aminobutanoate <=> ADP + Orthophosphate + gamma-L-Glutamyl-L-2-aminobutyrate (R10993, EC 6.3.2.2). Catalysed by glutamate---cysteine ligase: H2866_11760.
gamma-L-Glutamyl-L-2-aminobutyrate => Ophthalmate. ATP + gamma-L-Glutamyl-L-2-aminobutyrate + Glycine <=> ADP + Orthophosphate + Ophthalmate (R10994, EC 6.3.2.3). Catalysed by glutathione synthase: gshB (H2866_04775).
O-Succinyl-L-homoserine => L-Homocysteine. O-Succinyl-L-homoserine + Hydrogen sulfide <=> L-Homocysteine + Succinate (R01288, EC 2.5.1.48). Catalysed by cystathionine gamma-synthase: metB.
L-Cysteine <=> Pyruvate. L-Cysteine + H2O <=> Hydrogen sulfide + Pyruvate + Ammonia (R00782, EC 4.4.1.13). Catalysed by cysteine-S-conjugate beta-lyase: metC; cysteine-S-conjugate beta-lyase: H2866_17425, H2866_18385, H2866_19675.
3-Sulfino-L-alanine => 3-Sulfinylpyruvate. 3-Sulfino-L-alanine + 2-Oxoglutarate <=> 3-Sulfinylpyruvate + L-Glutamate (R02619, EC 2.6.1.1). Catalysed by aspartate aminotransferase: H2866_00710, H2866_17195, H2866_22285; aspartate aminotransferase: H2866_14665.
Mercaptopyruvate => 3-Mercaptolactate. 3-Mercaptolactate + NAD+ <=> Mercaptopyruvate + NADH + H+ (R03104, EC 1.1.1.27). Catalysed by L-lactate dehydrogenase: H2866_13010.
Mercaptopyruvate => Pyruvate. Mercaptopyruvate + Thioredoxin <=> Hydrogen sulfide + Pyruvate + Thioredoxin disulfide (R03105, EC 2.8.1.2). Catalysed by thiosulfate/3-mercaptopyruvate sulfurtransferase: sseA (H2866_12320).
L-Cysteine <=> Mercaptopyruvate. L-Cysteine + 2-Oxoglutarate <=> Mercaptopyruvate + Glutamate (R00896, EC 2.6.1.1). Catalysed by aspartate aminotransferase: H2866_00710, H2866_17195, H2866_22285; aspartate aminotransferase: H2866_14665.
L-Cysteate <=> 3-Sulfopyruvate. L-Cysteate + 2-Oxoglutarate <=> 3-Sulfopyruvate + L-Glutamate (R02433, EC 2.6.1.1). Catalysed by aspartate aminotransferase: H2866_00710, H2866_17195, H2866_22285; aspartate aminotransferase: H2866_14665.
L-Cysteine <=> D-Cysteine (R00903, EC 5.1.1.10). Catalysed by amino-acid racemase: H2866_01960.
D-Cysteine => Pyruvate. D-Cysteine + H2O <=> Hydrogen sulfide + Ammonia + Pyruvate (R01874, EC 4.4.1.15). Catalysed by D-cysteine desulfhydrase: H2866_20475.
L-Cystine => Thiocysteine. L-Cystine + H2O <=> Pyruvate + Ammonia + Thiocysteine (R02408, EC 4.4.1.13). Catalysed by cysteine-S-conjugate beta-lyase: metC; cysteine-S-conjugate beta-lyase: H2866_17425, H2866_18385, H2866_19675.
L-Serine => Dehydroalanine. L-Serine <=> Dehydroalanine + H2O (R00590, EC 4.3.1.17). Catalysed by L-serine dehydratase: H2866_02900, H2866_15560.
O-Phospho-L-serine <=> 3-Phosphonooxypyruvate. O-Phospho-L-serine + 2-Oxoglutarate <=> 3-Phosphonooxypyruvate + L-Glutamate (R04173, EC 2.6.1.52). Catalysed by phosphoserine aminotransferase: serC (H2866_14565).
3-Phosphonooxypyruvate <=> 3-Phospho-D-glycerate. 3-Phospho-D-glycerate + NAD+ <=> 3-Phosphonooxypyruvate + NADH + H+ (R01513, EC 1.1.1.95). Catalysed by D-3-phosphoglycerate dehydrogenase / 2-oxoglutarate reductase: H2866_00750, serA (H2866_04665), H2866_08270.
O-Phospho-L-serine => L-Cysteine. O-Phospho-L-serine + Hydrogen sulfide <=> L-Cysteine + Orthophosphate (R07274, EC 2.5.1.47). Catalysed by cysteine synthase: H2866_12700, H2866_21765.
O-Acetyl-L-serine => S-Sulfo-L-cysteine. O-Acetyl-L-serine + Thiosulfate <=> S-Sulfo-L-cysteine + Acetate (R03132, EC 2.5.1.144). Catalysed by S-sulfo-L-cysteine synthase (O-acetyl-L-serine-dependent): cysM (H2866_02140).
L-Methionine S-oxide => L-Methionine. L-Methionine + Thioredoxin disulfide + H2O <=> L-Methionine S-oxide + Thioredoxin (R02025, EC 1.8.4.14). Catalysed by L-methionine (R)-S-oxide reductase: H2866_15745.
(2R)-3-Sulfolactate <=> 3-Sulfopyruvate. (2R)-3-Sulfolactate + NAD+ <=> 3-Sulfopyruvate + NADH + H+ (R07136, EC 1.1.1.37). Catalysed by malate dehydrogenase: mdh (H2866_05915).

[Other genes on the map]
cysK (H2866_02110): cysteine synthase

This pathway is Cysteine and methionine metabolism - Rouxiella badensis subsp. acadiensis.
KEGG pathway rbad00270
Class: Metabolism > Amino acid metabolism

[Modules complete in this genome]
Cysteine biosynthesis, serine => cysteine (M00021)
Methionine salvage pathway (M00034)
Methionine biosynthesis, aspartate => homoserine => methionine (M00017)
